Gut microbiome atlas model msp_1637: genome-scale metabolic model of unclassified Ruminococcaceae (metagenomic species pangenome msp_1637)
An automatically built model of a metagenomic species pangenome from the Human Gut Microbiome Atlas. It has no gene rules.

The model has 1552 reactions, 1505 metabolites and 0 genes. Metabolites by compartment: cytosol 1350, boundary 154, extracellularC 1.
The model file names no subsystems; reactions are grouped by the subsystem or pathway that their identifiers have in BiGG, VMH, KEGG or MetaCyc, so a group may be only a fragment of its pathway.

Subsystems (reactions, genes):
- Reactions with no subsystem: 438, 0
- Transport: 165, 0
- Exchange and demand reactions: 144, 0
- Purine metabolism: 73, 0
- Pyrimidine metabolism: 48, 0
- Fatty acid biosynthesis: 33, 0
- Cysteine and methionine metabolism: 32, 0
- Arginine and proline metabolism: 22, 0
- Galactose metabolism: 22, 0
- Glycolysis / Gluconeogenesis: 21, 0
- Porphyrin and chlorophyll metabolism: 21, 0
- Pentose and glucuronate interconversions: 19, 0
- Glycine, serine and threonine metabolism: 18, 0
- Phenylalanine, tyrosine and tryptophan biosynthesis: 18, 0
- Aminoacyl-tRNA biosynthesis: 18, 0
- Starch and sucrose metabolism: 16, 0
- Alanine, aspartate and glutamate metabolism: 16, 0
- Terpenoid backbone biosynthesis: 16, 0
- Nicotinate and nicotinamide metabolism: 15, 0
- Pentose phosphate pathway: 15, 0
- Amino sugar and nucleotide sugar metabolism: 14, 0
- Lysine biosynthesis: 14, 0
- Glycerolipid metabolism: 14, 0
- Glycerophospholipid metabolism: 13, 0
- Drug metabolism - other enzymes: 13, 0
- Pyruvate metabolism: 12, 0
- Thiamine metabolism: 12, 0
- Fructose and mannose metabolism: 12, 0
- Citrate cycle (TCA cycle): 10, 0
- Butanoate metabolism: 10, 0
- Chlorocyclohexane and chlorobenzene degradation: 10, 0
- Peptidoglycan biosynthesis: 10, 0
- Pantothenate and CoA biosynthesis: 9, 0
- Propanoate metabolism: 9, 0
- One carbon pool by folate: 9, 0
- Valine, leucine and isoleucine biosynthesis: 9, 0
- Glyoxylate and dicarboxylate metabolism: 8, 0
- Folate biosynthesis: 8, 0
- Histidine metabolism: 8, 0
- Primary bile acid biosynthesis: 8, 0
- Phenylalanine metabolism: 7, 0
- Vitamin B6 metabolism: 6, 0
- Glutathione metabolism: 6, 0
- Sphingolipid metabolism: 6, 0
- Chloroalkane and chloroalkene degradation: 6, 0
- Methane metabolism: 5, 0
- Nitrogen metabolism: 5, 0
- Streptomycin biosynthesis: 5, 0
- Steroid hormone biosynthesis: 5, 0
- Selenocompound metabolism: 5, 0
- Ubiquinone and other terpenoid-quinone biosynthesis: 4, 0
- Valine, leucine and isoleucine degradation: 4, 0
- Riboflavin metabolism: 3, 0
- Taurine and hypotaurine metabolism: 3, 0
- D-Glutamine and D-glutamate metabolism: 3, 0
- D-Alanine metabolism: 3, 0
- Tryptophan metabolism: 3, 0
- Carbon fixation in photosynthetic organisms: 3, 0
- Inositol phosphate metabolism: 3, 0
- Aminobenzoate degradation: 3, 0
- Lipopolysaccharide biosynthesis: 3, 0
- Nitrotoluene degradation: 3, 0
- Synthesis and degradation of ketone bodies: 2, 0
- Lysine degradation: 2, 0
- Sulfur metabolism: 2, 0
- Biotin metabolism: 2, 0
- L-idonate degradation: 2, 0
- Cyanoamino acid metabolism: 2, 0
- Benzoate degradation: 2, 0
- Tyrosine metabolism: 2, 0
- Ether lipid metabolism: 2, 0
- Styrene degradation: 2, 0
- Butirosin and neomycin biosynthesis: 2, 0
- Biosynthesis of vancomycin group antibiotics: 2, 0
- Naphthalene degradation: 2, 0
- adenosylcobalamin biosynthesis II (aerobic): 2, 0
- glycine betaine biosynthesis IV (from glycine): 2, 0
- Fatty Acid Degradation: 2, 0
- Fluorobenzoate degradation: 2, 0
- (aminomethyl)phosphonate degradation: 1, 0
- pyruvate fermentation to acetate and lactate I: 1, 0
- superoxide radicals degradation: 1, 0
- glucose and glucose-1-phosphate degradation: 1, 0
- S-methyl-5-thio-alpha-D-ribose 1-phosphate degradation II: 1, 0
- sorbitol biosynthesis II: 1, 0
- beta-alanine biosynthesis II: 1, 0
- succinoglycan biosynthesis: 1, 0
- D-arabinose degradation II: 1, 0
- sedoheptulose bisphosphate bypass: 1, 0
- L-lysine biosynthesis I: 1, 0
- C5-Branched dibasic acid metabolism: 1, 0
- methylglyoxal degradation VI: 1, 0
- L-asparagine degradation III (mammalian): 1, 0
- superpathway of seleno-compound metabolism: 1, 0
- D-Arginine and D-ornithine metabolism: 1, 0
- lactose degradation II: 1, 0
- Phenylpropanoid biosynthesis: 1, 0
- Caprolactam degradation: 1, 0
- Polycyclic aromatic hydrocarbon degradation: 1, 0
- poly(ribitol phosphate) wall teichoic acid biosynthesis I (B. subtilis): 1, 0
- Xylene degradation: 1, 0
- Biosynthesis of ansamycins: 1, 0
- Metabolism of xenobiotics by cytochrome P450: 1, 0
- long-chain fatty acid activation: 1, 0
- S-adenosyl-L-methionine cycle I: 1, 0
- Glycosphingolipid biosynthesis - ganglio series: 1, 0
- Penicillin and cephalosporin biosynthesis: 1, 0
- UREA CYCLE: 1, 0
- vancomycin resistance I: 1, 0
- Ascorbate and aldarate metabolism: 1, 0
- Biosynthesis of unsaturated fatty acids: 1, 0
- superpathway of fatty acid biosynthesis II (plant): 1, 0
- superpathway of methylglyoxal degradation: 1, 0
- spermine and spermidine degradation I: 1, 0
- superpathway of phospholipid biosynthesis I (bacteria): 1, 0
- Flavone and flavonol biosynthesis: 1, 0
- 1,5-anhydrofructose degradation: 1, 0
- Phosphonate and phosphinate metabolism: 1, 0
- Polyketide sugar unit biosynthesis: 1, 0
- ATP biosynthesis: 1, 0
- L-leucine degradation I: 1, 0

Biomass reaction Biomass_Bacteria: 54.613 H2O + 59.98 ATP + 0.001787 NAD + 4.5e-05 NADH + 0.000335 NADPH + 0.000112 NADP + 0.000168 CoA + 0.01128 NH3 + 0.000223 FAD + 0.000223 Pyridoxal phosphate + 0.000223 S-Adenosyl-L-methionine + 0.000279 Acetyl-CoA + 0.2557 L-Glutamate + 0.000223 Heme + 0.003008 Mn2+ + 0.5953 Glycine + 0.003008 Zn2+ + 0.4991 L-Alanine + 0.2091 GTP + 0.3334 L-Lysine + 0.2342 L-Aspartate + 0.000223 GSH + 0.00376 Sulfate + 0.2874 L-Arginine + 0.1298 CTP + 0.2557 L-Glutamine + 0.2097 L-Serine + 0.000223 TPP + 0.003008 Cu2+ + 0.1493 L-Methionine + 0.1401 UTP + 0.004512 Ca2+ + 0.05523 L-Tryptophan + 0.18 L-Phenylalanine + 0.134 L-Tyrosine + 3.1e-05 Malonyl-CoA + 9.8e-05 Succinyl-CoA + 0.08899 L-Cysteine + 0.000223 Tetrahydrofolate + 0.004512 Cl- + 0.4378 L-Leucine + 0.02481 dATP + 0.03327 Putrescine + 0.0921 L-Histidine + 0.000223 5-10-Methylenetetrahydrofolate + 0.2148 L-Proline + 0.2342 L-Asparagine + 0.003008 Co2+ + 0.4119 L-Valine + 0.2465 L-Threonine + 0.000223 10-Formyltetrahydrofolate + 0.000223 Chorismate + 0.000223 Riboflavin + 0.02561 dGTP + 0.007519 Mg + 0.006744 Spermidine + 0.2823 L-Isoleucine + 0.000223 5-Methyltetrahydrofolate + 0.02561 dCTP + 0.02481 TTP + 0.000223 Siroheme + 5.5e-05 Bactoprenyl diphosphate + 0.006767 Fe2+ + 0.006767 fe3 + 0.001345 two linked disacharide tripeptide murein units (uncrosslinked, middle of chain) + 0.000605 two disacharide linked murein units, tripeptide crosslinked tetrapeptide (A2pm->D-ala) (middle of chain) + 0.005381 two linked disacharide tetrapeptide murein units (uncrosslinked, middle of chain) + 0.005448 two disacharide linked murein units, tetrapeptide corsslinked tetrapeptide (A2pm->D-ala) (middle of chain) + 0.000673 three disacharide linked murein units (tetrapeptide crosslinked tetrapeptide (A2pm->D-ala) & tetrapeptide corsslinked tetrapeptide (A2pm->D-ala)) (middle of chain) => 59.81 ADP + 58.8062 Phosphate + 0.7498 PPi + 59.81 H+ + Biomass